# Glycerophospholipid metabolism - Selaginella moellendorffii
KEGG pathway smo00564
Organism: Selaginella moellendorffii (Eukaryotes > Plants > other Vascular plants > Ferns)
The steps and any description are KEGG's general ones. This genome's genes are matched to them by orthology.
Class: Metabolism > Lipid metabolism

Reactions
* Phosphatidate => 1,2-Diacyl-sn-glycerol. Phosphatidate + H2O <=> 1,2-Diacyl-sn-glycerol + Orthophosphate (R02239, EC 3.1.3.4). Catalysed by diacylglycerol diphosphate phosphatase / phosphatidate phosphatase: SELMODRAFT_116893, SELMODRAFT_117725, SELMODRAFT_57340, SELMODRAFT_79549, SELMODRAFT_84077, SELMODRAFT_96141.
* 1,2-Diacyl-sn-glycerol => Phosphatidate. ATP + 1,2-Diacyl-sn-glycerol <=> ADP + Phosphatidate (R02240, EC 2.7.1.107). Catalysed by diacylglycerol kinase (ATP): SELMODRAFT_110542, SELMODRAFT_115839, SELMODRAFT_135099, SELMODRAFT_137118, SELMODRAFT_173850, SELMODRAFT_439175, SELMODRAFT_443412, SELMODRAFT_90522.
* Phosphatidylcholine => Choline phosphate + 1,2-Diacyl-sn-glycerol. Phosphatidylcholine + H2O <=> 1,2-Diacyl-sn-glycerol + Choline phosphate (R01312, EC 3.1.4.3). Catalysed by phospholipase C: SELMODRAFT_174501.
* Phosphatidylcholine => 1-Acyl-sn-glycero-3-phosphocholine. Phosphatidylcholine + H2O <=> 1-Acyl-sn-glycero-3-phosphocholine + Fatty acid (R01315, EC 3.1.1.4). Catalysed by TAG lipase / steryl ester hydrolase / phospholipase A2 / LPA acyltransferase: SELMODRAFT_116556, SELMODRAFT_236717.
* sn-Glycerol 3-phosphate <=> Glycerone phosphate. sn-Glycerol 3-phosphate + NAD+ <=> Glycerone phosphate + NADH + H+ (R00842, EC 1.1.1.8). Catalysed by glycerol-3-phosphate dehydrogenase (NAD+): SELMODRAFT_132832, SELMODRAFT_155799, SELMODRAFT_271048, SELMODRAFT_451466.
* 1-Acyl-sn-glycerol 3-phosphate => Phosphatidate. Phosphatidate + CoA <=> 1-Acyl-sn-glycerol 3-phosphate + Acyl-CoA (R02241, EC 2.3.1.51). Catalysed by 1-acyl-sn-glycerol-3-phosphate acyltransferase: SELMODRAFT_146229, SELMODRAFT_73982; lysocardiolipin and lysophospholipid acyltransferase: SELMODRAFT_270630, SELMODRAFT_437414; lysophosphatidic acid acyltransferase / lysophosphatidylinositol acyltransferase: SELMODRAFT_124776, SELMODRAFT_146320; TAG lipase / steryl ester hydrolase / phospholipase A2 / LPA acyltransferase: SELMODRAFT_116556, SELMODRAFT_236717.
* sn-Glycerol 3-phosphate <=> Glycerone phosphate. sn-Glycerol 3-phosphate + FAD <=> Glycerone phosphate + FADH2 (R00848, EC 1.1.5.3). Catalysed by glycerol-3-phosphate dehydrogenase: SELMODRAFT_183439, SELMODRAFT_185263, SELMODRAFT_428022.
* sn-Glycerol 3-phosphate => 1-Acyl-sn-glycerol 3-phosphate. sn-Glycerol 3-phosphate + Acyl-CoA <=> 1-Acyl-sn-glycerol 3-phosphate + CoA (R00851, EC 2.3.1.15). Catalysed by glycerol-3-phosphate O-acyltransferase: SELMODRAFT_132845, SELMODRAFT_134035; glycerol-3-phosphate O-acyltransferase 3/4: SELMODRAFT_133604, SELMODRAFT_152980; glycerol-3-phosphate acyltransferase: GPAT3-2 (SELMODRAFT_102257), SELMODRAFT_164779, GPAT2-1 (SELMODRAFT_170164), GPAT1-1 (SELMODRAFT_170165), GPAT1-2 (SELMODRAFT_184962), GPAT2-2 (SELMODRAFT_269600), GPAT3-1 (SELMODRAFT_80614).
* CDP-glycerol => sn-Glycerol 3-phosphate. CDP-glycerol + H2O <=> CMP + sn-Glycerol 3-phosphate (R00855, EC 3.6.1.16). Catalysed by manganese-dependent ADP-ribose/CDP-alcohol diphosphatase: SELMODRAFT_112495, SELMODRAFT_78013.
* Acyl-CoA + sn-Glycerol 3-phosphate => 2-Acyl-sn-glycerol 3-phosphate. sn-Glycerol 3-phosphate + Acyl-CoA <=> 2-Acyl-sn-glycerol 3-phosphate + CoA (R06872, EC 2.3.1.198). Catalysed by glycerol-3-phosphate acyltransferase: GPAT3-2, SELMODRAFT_164779, GPAT2-1, GPAT1-1, GPAT1-2, GPAT2-2, GPAT3-1.
* Phosphatidylethanolamine => Ethanolamine phosphate + 1,2-Diacyl-sn-glycerol. Phosphatidylethanolamine + H2O <=> 1,2-Diacyl-sn-glycerol + Ethanolamine phosphate (R02052, EC 3.1.4.3). Catalysed by phospholipase C: SELMODRAFT_174501.
* Phosphatidylethanolamine => 1-Acyl-sn-glycero-3-phosphoethanolamine. Phosphatidylethanolamine + H2O <=> 1-Acyl-sn-glycero-3-phosphoethanolamine + Fatty acid (R02053, EC 3.1.1.4). Catalysed by TAG lipase / steryl ester hydrolase / phospholipase A2 / LPA acyltransferase: SELMODRAFT_116556, SELMODRAFT_236717.
* Phosphatidylglycerol => 1,2-Diacyl-sn-glycerol + 1,2-Diacyl-sn-glycerol. Phosphatidylglycerol + H2O <=> 1,2-Diacyl-sn-glycerol + sn-Glycerol 3-phosphate (R02027, EC 3.1.4.3). Catalysed by phospholipase C: SELMODRAFT_174501.
* Monolysocardiolipin => Cardiolipin. Acyl-CoA + Monolysocardiolipin <=> CoA + Cardiolipin (R09037, EC 2.3.1.-). Catalysed by lysocardiolipin and lysophospholipid acyltransferase: SELMODRAFT_270630, SELMODRAFT_437414.
* 1-Acylglycerophosphoinositol => 1-Phosphatidyl-D-myo-inositol. Acyl-CoA + 1-Acylglycerophosphoinositol <=> CoA + 1-Phosphatidyl-D-myo-inositol (R09034, EC 2.3.1.-). Catalysed by lysocardiolipin and lysophospholipid acyltransferase: SELMODRAFT_270630, SELMODRAFT_437414; lysophosphatidic acid acyltransferase / lysophosphatidylinositol acyltransferase: SELMODRAFT_124776, SELMODRAFT_146320.
* 1-Acyl-sn-glycero-3-phosphoglycerol => Phosphatidylglycerol. Acyl-CoA + 1-Acyl-sn-glycero-3-phosphoglycerol <=> CoA + Phosphatidylglycerol (R09036, EC 2.3.1.-). Catalysed by lysocardiolipin and lysophospholipid acyltransferase: SELMODRAFT_270630, SELMODRAFT_437414.

Modules complete in this genome
* Phosphatidylethanolamine (PE) biosynthesis, ethanolamine => PE (M00092)
